Tricarboxylic acid cycle in Ramlibacter rhizophilus

Class: Carbohydrate metabolism. Proteins placed by automatic annotation (unreviewed entries).

Sub-pathway: isocitrate from oxaloacetate
Step 1 of 2: citrate synthase (unknown stereospecificity) (EC 2.3.3.16); citrate (Si)-synthase (EC 2.3.3.1). Genes: gltA (EZ242_20855, A0A4Z0BDT0)
  oxaloacetate + acetyl-CoA + H2O = citrate + CoA + H(+) [RHEA:16845]
Step 2 of 2: aconitate hydratase (EC 4.2.1.3). Genes: EZ242_20065 (A0A4Z0BEZ8)
  citrate = D-threo-isocitrate [RHEA:10336]
Step 2 of 2: aconitate hydratase (EC 4.2.1.3); 2-methylisocitrate dehydratase (EC 4.2.1.99). Genes: acnB (EZ242_20805, A0A4Z0BF23)
  citrate = D-threo-isocitrate [RHEA:10336]
  (2S,3R)-3-hydroxybutane-1,2,3-tricarboxylate = 2-methyl-cis-aconitate + H2O [RHEA:17941]

Sub-pathway: succinate from succinyl-CoA (ligase route)
Step 1 of 1: succinate--CoA ligase (ADP-forming) (EC 6.2.1.5); succinate--CoA ligase (GDP-forming) (EC 6.2.1.4). Genes: sucC (EZ242_15755, A0A4Z0BHN9), sucD (EZ242_15750, A0A4Z0BJ29)
  succinate + ATP + CoA = succinyl-CoA + ADP + phosphate [RHEA:17661]
  GTP + succinate + CoA = succinyl-CoA + GDP + phosphate [RHEA:22120]

Sub-pathway: fumarate from succinate (eukaryal route)
Step 1 of 1: succinate dehydrogenase (EC 1.3.5.1). Genes: EZ242_20840 (A0A4Z0BED7)
  a quinone + succinate = fumarate + a quinol [RHEA:40523]

Sub-pathway: (S)-malate from fumarate
Step 1 of 1: fumarate hydratase (EC 4.2.1.2). Genes: fumC (EZ242_00045, A0A4Z0BXZ3)
  (S)-malate = fumarate + H2O [RHEA:12460]

Not placed at a step:
Other members. Genes: sdhD (EZ242_20835, A0A4Z0BDD0)
